Organism: Phocaeicola vulgatus CL09T03C04. Proteins placed by automatic annotation (unreviewed entries).

Sub-pathway: IMP from 5-formamido-1-(5-phospho-D-ribosyl)imidazole-4-carboxamide
Step 1 of 1: IMP cyclohydrolase (EC 3.5.4.10); phosphoribosylaminoimidazolecarboxamide formyltransferase (EC 2.1.2.3). Genes: purH (HMPREF1058_01182, I8ZYS8)
  IMP + H2O = 5-formamido-1-(5-phospho-D-ribosyl)imidazole-4-carboxamide [RHEA:18445]
  (6R)-10-formyltetrahydrofolate + 5-amino-1-(5-phospho-beta-D-ribosyl)imidazole-4-carboxamide = 5-formamido-1-(5-phospho-D-ribosyl)imidazole-4-carboxamide + (6S)-5,6,7,8-tetrahydrofolate [RHEA:22192]

Sub-pathway: N(1)-(5-phospho-D-ribosyl)glycinamide from 5-phospho-alpha-D-ribose 1-diphosphate
Step 1 of 2: amidophosphoribosyltransferase (EC 2.4.2.14). Genes: HMPREF1058_03070 (I8ZJG5)
  5-phospho-beta-D-ribosylamine + L-glutamate + diphosphate = 5-phospho-alpha-D-ribose 1-diphosphate + L-glutamine + H2O [RHEA:14905]
Step 2 of 2: phosphoribosylamine--glycine ligase (EC 6.3.4.13). Genes: purD (HMPREF1058_01735, I8ZX57)
  5-phospho-beta-D-ribosylamine + glycine + ATP = N(1)-(5-phospho-beta-D-ribosyl)glycinamide + ADP + phosphate + H(+) [RHEA:17453]

Sub-pathway: N(2)-formyl-N(1)-(5-phospho-D-ribosyl)glycinamide from N(1)-(5-phospho-D-ribosyl)glycinamide (10-formyl THF route)
Step 1 of 1: phosphoribosylglycinamide formyltransferase 1 (EC 2.1.2.2). Genes: purN (HMPREF1058_01783, I8ZW32)
  N(1)-(5-phospho-beta-D-ribosyl)glycinamide + (6R)-10-formyltetrahydrofolate = N(2)-formyl-N(1)-(5-phospho-beta-D-ribosyl)glycinamide + (6S)-5,6,7,8-tetrahydrofolate + H(+) [RHEA:15053]

Sub-pathway: N(2)-formyl-N(1)-(5-phospho-D-ribosyl)glycinamide from N(1)-(5-phospho-D-ribosyl)glycinamide (formate route)
Step 1 of 1: phosphoribosylglycinamide formyltransferase 2 (EC 6.3.1.21). Genes: purT (HMPREF1058_00288, I9J997)
  N(1)-(5-phospho-beta-D-ribosyl)glycinamide + formate + ATP = N(2)-formyl-N(1)-(5-phospho-beta-D-ribosyl)glycinamide + ADP + phosphate + H(+) [RHEA:24829]

Sub-pathway: 5-amino-1-(5-phospho-D-ribosyl)imidazole from N(2)-formyl-N(1)-(5-phospho-D-ribosyl)glycinamide
Step 1 of 2: phosphoribosylformylglycinamidine synthase (EC 6.3.5.3). Genes: purL (HMPREF1058_02366, I8ZRG4)
  N(2)-formyl-N(1)-(5-phospho-beta-D-ribosyl)glycinamide + L-glutamine + ATP + H2O = 2-formamido-N(1)-(5-O-phospho-beta-D-ribosyl)acetamidine + L-glutamate + ADP + phosphate + H(+) [RHEA:17129]
Step 2 of 2: phosphoribosylformylglycinamidine cyclo-ligase (EC 6.3.3.1). Genes: HMPREF1058_02351 (I8ZRF2)
  2-formamido-N(1)-(5-O-phospho-beta-D-ribosyl)acetamidine + ATP = 5-amino-1-(5-phospho-beta-D-ribosyl)imidazole + ADP + phosphate + H(+) [RHEA:23032]

Sub-pathway: 5-amino-1-(5-phospho-D-ribosyl)imidazole-4-carboxylate from 5-amino-1-(5-phospho-D-ribosyl)imidazole (N5-CAIR route)
Step 2 of 2: 5-(carboxyamino)imidazole ribonucleotide mutase (EC 5.4.99.18). Genes: purE (HMPREF1058_01421, I9UDK4)
  5-carboxyamino-1-(5-phospho-D-ribosyl)imidazole + H(+) = 5-amino-1-(5-phospho-D-ribosyl)imidazole-4-carboxylate [RHEA:13193]

Sub-pathway: 5-amino-1-(5-phospho-D-ribosyl)imidazole-4-carboxamide from 5-amino-1-(5-phospho-D-ribosyl)imidazole-4-carboxylate
Step 1 of 2: phosphoribosylaminoimidazolesuccinocarboxamide synthase (EC 6.3.2.6). Genes: purC (HMPREF1058_00530, I9UJY8)
  5-amino-1-(5-phospho-D-ribosyl)imidazole-4-carboxylate + L-aspartate + ATP = (2S)-2-[5-amino-1-(5-phospho-beta-D-ribosyl)imidazole-4-carboxamido]succinate + ADP + phosphate + 2 H(+) [RHEA:22628]
Step 2 of 2: adenylosuccinate lyase (EC 4.3.2.2). Genes: HMPREF1058_03962 (I9IHR5)
  (2S)-2-[5-amino-1-(5-phospho-beta-D-ribosyl)imidazole-4-carboxamido]succinate = 5-amino-1-(5-phospho-beta-D-ribosyl)imidazole-4-carboxamide + fumarate [RHEA:23920]
  N(6)-(1,2-dicarboxyethyl)-AMP = fumarate + AMP [RHEA:16853]

Sub-pathway: formate from 10-formyl-5,6,7,8-tetrahydrofolate
Step 1 of 1: formyltetrahydrofolate deformylase (EC 3.5.1.10). Genes: purU (HMPREF1058_02748, I9U5C5)
  (6R)-10-formyltetrahydrofolate + H2O = (6S)-5,6,7,8-tetrahydrofolate + formate + H(+) [RHEA:19833]

Pathway: IMP biosynthesis via de novo pathway (purine metabolism) in Phocaeicola vulgatus CL09T03C04.
